Cofactor and Prosthetic Group Biosynthesis in Aequorivita capsosiphonis DSM 23843
Subsystem of EMBL GEMs Aequorivita capsosiphonis DSM 23843, a genome-scale metabolic model of Aequorivita capsosiphonis DSM 23843. It holds 108 reactions and 88 genes.
The model file names no subsystems; reactions are grouped by the subsystem or pathway that their identifiers have in BiGG, VMH, KEGG or MetaCyc, so a group may be only a fragment of its pathway.

- Chorismate + L-Glutamine → 4-amino-4-deoxychorismate + L-Glutamate in the cytosol. 4-amino-4-deoxychorismate synthase (EC 2.6.1.85), encoded by WP_026450142.1 and WP_026450394.1.
- 4-amino-4-deoxychorismate → 4-Aminobenzoate + H+ + Pyruvate in the cytosol. 4-aminobenzoate synthase (EC 4.1.3.38), encoded by WP_026451881.1.
- 4-Aminobenzoate + 6-hydroxymethyl-dihydropterin pyrophosphate → Dihydropteroate + Diphosphate in the cytosol. Dihydropteroate synthase (EC 2.5.1.15), no gene assigned.
- ATP + Dihydropteroate + L-Glutamate → ADP + 7,8-Dihydrofolate + H+ + Phosphate in the cytosol. Dihydrofolate synthase (EC 6.3.2.17), encoded by WP_026450297.1.
- 7,8-Dihydrofolate + H+ + NADPH ⇌ NADP+ + 5,6,7,8-Tetrahydrofolate in the cytosol. Dihydrofolate reductase (EC 1.5.1.3), encoded by WP_026450255.1.
- Glyceraldehyde 3-phosphate + H+ + Pyruvate → CO2 + 1-deoxy-D-xylulose 5-phosphate in the cytosol. 1-deoxy-D-xylulose 5-phosphate synthase (EC 2.2.1.7), encoded by WP_026451131.1.
- 1-deoxy-D-xylulose 5-phosphate + NAD+ + O-Phospho-4-hydroxy-L-threonine → CO2 + H+ + 2 H2O + NADH + Pyridoxine 5'-phosphate + Phosphate in the cytosol. Pyridoxine 5'-phosphate synthase, encoded by WP_026452073.1 or (WP_026451414.1 and WP_026452073.1).
- O2 + Pyridoxine 5'-phosphate → Hydrogen peroxide + Pyridoxal 5'-phosphate in the cytosol. Pyridoxine 5'-phosphate oxidase (EC 1.4.3.5), encoded by WP_026450048.1.
- D-Alanine + Pyridoxal 5'-phosphate → Pyridoxamine 5'-phosphate + Pyruvate in the cytosol. D-alanine transaminase, encoded by WP_026449803.1.
- H2O + Pyridoxamine 5'-phosphate → Phosphate + Pyridoxamine in the cytosol. Hypothetical enyme (EC 3.1.3.74), no gene assigned.
- H2O + O2 + Pyridoxamine 5'-phosphate → Hydrogen peroxide + Ammonium + Pyridoxal 5'-phosphate in the cytosol. Pyridoxamine 5'-phosphate oxidase (EC 1.4.3.5), encoded by WP_026450048.1.
- L-Alanine + Pyridoxal 5'-phosphate → Pyridoxamine 5'-phosphate + Pyruvate in the cytosol. Alanine transaminase, encoded by WP_026449803.1.
- ATP + L-Cysteine + L-Glutamate → ADP + Gamma-L-Glutamyl-L-cysteine + H+ + Phosphate in the cytosol. Gamma-glutamylcysteine synthetase (EC 6.3.2.2), no gene assigned.
- ATP + Gamma-L-Glutamyl-L-cysteine + Glycine → ADP + Reduced glutathione + H+ + Phosphate in the cytosol. Glutathione synthetase (EC 6.3.2.3), encoded by WP_026451906.1.
- Oxidized glutathione + H+ + NADPH ⇌ 2 Reduced glutathione + NADP+ in the cytosol. Glutathione oxidoreductase (EC 1.8.1.7), encoded by WP_026451766.1.
- ATP + L-Glutamate + TRNA (Glu) → AMP + L-Glutamyl-tRNA(Glu) + Diphosphate in the cytosol. Glutamyl-tRNA synthetase (EC 6.1.1.24), encoded by WP_026451837.1.
- L-Glutamyl-tRNA(Glu) + H+ + NADPH → L-Glutamate 1-semialdehyde + NADP+ + TRNA (Glu) in the cytosol. Glutamyl-tRNA reductase (EC 1.2.1.70), encoded by WP_026451204.1.
- L-Glutamate 1-semialdehyde ⇌ 5-Amino-4-oxopentanoate in the cytosol. Glutamate-1-semialdehyde aminotransferase (EC 5.4.3.8), encoded by WP_026450281.1.
- 2 5-Amino-4-oxopentanoate → H+ + 2 H2O + Porphobilinogen in the cytosol. Porphobilinogen synthase (EC 4.2.1.24), encoded by WP_026451195.1.
- H2O + 4 Porphobilinogen → Hydroxymethylbilane + 4 Ammonium in the cytosol. Hydroxymethylbilane synthase (EC 4.3.1.8), encoded by WP_026451203.1.
- Hydroxymethylbilane → H2O + Uroporphyrinogen III in the cytosol. Uroporphyrinogen-III synthase (EC 4.2.1.75), no gene assigned.
- 4 H+ + Uroporphyrinogen III → 4 CO2 + Coproporphyrinogen III in the cytosol. Uroporphyrinogen decarboxylase (uroporphyrinogen III) (EC 4.1.1.37), encoded by WP_026451201.1.
- Coproporphyrinogen III + 2 H+ + O2 → 2 CO2 + 2 H2O + Protoporphyrinogen IX in the cytosol. Coproporphyrinogen oxidase (O2 required) (EC 1.3.3.3), encoded by WP_026451198.1 or WP_051285151.1.
- 1.5 O2 + Protoporphyrinogen IX → 3 H2O + Protoporphyrin in the cytosol. Protoporphyrinogen oxidase (aerobic) (EC 1.3.3.4), encoded by WP_026451210.1 or WP_026451553.1 or WP_026451869.1.
- Fe2+ + Protoporphyrin → 2 H+ + Protoheme in the cytosol. Ferrochelatase (EC 4.99.1.1), encoded by WP_026451206.1.
- Farnesyl diphosphate + H2O + Protoheme → Heme O + Diphosphate in the cytosol. Heme O synthase (EC 2.5.1.-), encoded by WP_026450808.1.
- 2 S-Adenosyl-L-methionine + Coproporphyrinogen III → 2 CO2 + 2 5'-Deoxyadenosine + 2 L-Methionine + Protoporphyrinogen IX in the cytosol. Oxygen Independent coproporphyrinogen-III oxidase (EC 1.3.99.22), encoded by WP_026452343.1.
- 5'-Deoxyadenosine + H2O → 5'-deoxyribose + Adenine in the cytosol. 5'-deoxyadenosine nuclosidase, no gene assigned.
- L-Glutamate + 2-Oxo-3-hydroxy-4-phosphobutanoate ⇌ 2-Oxoglutarate + O-Phospho-4-hydroxy-L-threonine in the cytosol. O-Phospho-4-hydroxy-L-threonine:2-oxoglutarate aminotransferase (EC 2.6.1.52), no gene assigned.
- L-Aspartate + H+ → Beta-Alanine + CO2 in the cytosol. Aspartate 1-decarboxylase (EC 4.1.1.15), encoded by WP_026451095.1 or WP_026451289.1.
- Beta-Alanine + ATP + (R)-Pantoate → AMP + H+ + (R)-Pantothenate + Diphosphate in the cytosol. Pantothenate synthase (EC 6.3.2.1), encoded by WP_026451096.1.
- ATP + (R)-Pantothenate → D-4'-Phosphopantothenate + ADP + H+ in the cytosol. Pantothenate kinase (EC 2.7.1.33), encoded by WP_026449760.1 or WP_026450384.1.
- D-4'-Phosphopantothenate + CTP + L-Cysteine → N-((R)-4-Phosphopantothenoyl)-L-cysteine + CMP + H+ + Diphosphate in the cytosol. Phosphopantothenate-cysteine ligase (EC 6.3.2.5), encoded by WP_026452148.1.
- N-((R)-4-Phosphopantothenoyl)-L-cysteine + H+ → CO2 + Pantetheine 4'-phosphate in the cytosol. Phosphopantothenoylcysteine decarboxylase (EC 4.1.1.36), encoded by WP_026452148.1.
- ATP + H+ + Pantetheine 4'-phosphate → Dephospho-CoA + Diphosphate in the cytosol. Pantetheine-phosphate adenylyltransferase (EC 2.7.7.3), encoded by WP_026450475.1.
- ATP + Dephospho-CoA → ADP + CoA + H+ in the cytosol. Dephospho-CoA kinase (EC 2.7.1.24), encoded by WP_026449825.1.
- L-Aspartate + Ubiquinone-8 → H+ + Iminoaspartate + Ubiquinol-8 in the cytosol. L-aspartate oxidase, encoded by WP_084426875.1.
- Dihydroxyacetone phosphate + Iminoaspartate → 2 H2O + Phosphate + Quinolinate in the cytosol. Quinolinate synthase (EC 2.5.1.72), encoded by WP_051285446.1.
- 2 H+ + 5-Phospho-alpha-D-ribose 1-diphosphate + Quinolinate → CO2 + Nicotinate D-ribonucleotide + Diphosphate in the cytosol. Nicotinate-nucleotide diphosphorylase (carboxylating) (EC 2.4.2.19), encoded by WP_026449745.1.
- L-Aspartate + Fumarate → H+ + Iminoaspartate + Succinate in the cytosol. L-aspartate oxidase (EC 1.5.99), encoded by WP_084426875.1.
- L-Aspartate + O2 → H+ + Hydrogen peroxide + Iminoaspartate in the cytosol. L-aspartate oxidase (EC 1.4.3.16), encoded by WP_084426875.1.
- Dethiobiotin + 2 Sulfur ⇌ Biotin + Hydrogen sulfide in the cytosol. Biotin synthase (EC 2.8.1.6), no gene assigned.
- D-Ribulose 5-phosphate → 3,4-dihydroxy-2-butanone 4-phosphate + Formate + H+ in the cytosol. 3,4-Dihydroxy-2-butanone-4-phosphate synthase (EC 4.1.99.12), encoded by WP_026451505.1.
- 4-(1-D-Ribitylamino)-5-aminouracil + 3,4-dihydroxy-2-butanone 4-phosphate → 6,7-Dimethyl-8-(1-D-ribityl)lumazine + 2 H2O + Phosphate in the cytosol. Riboflavin synthase (EC 2.5.1.78), encoded by WP_026449767.1 or (WP_026449767.1 and WP_026452072.1).
- 2 6,7-Dimethyl-8-(1-D-ribityl)lumazine → 4-(1-D-Ribitylamino)-5-aminouracil + Riboflavin in the cytosol. Riboflavin synthase (EC 2.5.1.9), encoded by WP_026449767.1 or (WP_026449767.1 and WP_026452072.1).
- ATP + Riboflavin → ADP + FMN + H+ in the cytosol. Riboflavin kinase (EC 2.7.1.26), encoded by WP_026451142.1.
- ATP + FMN + H+ → FAD + Diphosphate in the cytosol. FMN adenylyltransferase (EC 2.7.7.2), encoded by WP_026451142.1.
- FMN + H+ + NADH → Reduced FMN + NAD+ in the cytosol. FMN reductase (EC 1.5.1.42), encoded by WP_026451252.1.
- D-Erythrose 4-phosphate + H2O + NAD+ ⇌ 4-Phospho-D-erythronate + 2 H+ + NADH in the cytosol. Erythrose 4-phosphate dehydrogenase (EC 1.2.1.72), encoded by WP_026450136.1 or WP_026450588.1.
- 4-Phospho-D-erythronate + NAD+ ⇌ H+ + NADH + 2-Oxo-3-hydroxy-4-phosphobutanoate in the cytosol. Erythronate 4-phosphate (4per) dehydrogenase (EC 1.1.1.290), encoded by WP_026451779.1.
- ATP + GDP → AMP + H+ + Guanosine 3',5'-bis(diphosphate) in the cytosol. GDP diphosphokinase (EC 2.7.6.5), encoded by WP_026451977.1.
- H2O + Guanosine 3',5'-bis(diphosphate) → GDP + Diphosphate in the cytosol. Guanosine-3',5'-bis(diphosphate) 3'-diphosphatase (EC 3.1.7.2), encoded by WP_026451616.1.
- Reduced glutathione + H2O → Cys-Gly + L-Glutamate in the periplasm. Glutathione hydralase (periplasmic) (EC 3.4.19, 3.4.19.13), encoded by WP_026452285.1.
- GTP + H2O → 2-Amino-4-hydroxy-6-(erythro-1,2,3-trihydroxypropyl)dihydropteridine triphosphate + Formate + H+ in the cytosol. GTP cyclohydrolase I (EC 3.5.4.16), encoded by WP_026450073.1 or WP_026450470.1.
- 2-Amino-4-hydroxy-6-(erythro-1,2,3-trihydroxypropyl)dihydropteridine triphosphate + H2O → Dihydroneopterin monophosphate + H+ + Diphosphate in the cytosol. Dihydroneopterin triphosphate pyrophosphatase (EC 3.6.1.67), encoded by WP_026450609.1 or WP_026451754.1 or WP_026452355.1 or WP_084426746.1.
- Dihydroneopterin monophosphate + H2O → Dihydroneopterin + Phosphate in the cytosol. Dihydroneopterin monophosphate dephosphorylase (EC 3.6.1.-), encoded by WP_026451754.1 or WP_026452355.1 or WP_084426746.1.
- Dihydroneopterin ⇌ 6-hydroxymethyl dihydropterin + Glycolaldehyde in the cytosol. Dihydroneopterin aldolase reversible (EC 4.1.2.25), encoded by WP_026449796.1 or WP_026451842.1.
- 6-hydroxymethyl dihydropterin + ATP → 6-hydroxymethyl-dihydropterin pyrophosphate + AMP + H+ in the cytosol. 6-hydroxymethyl-dihydropterin pyrophosphokinase (EC 2.7.6.3), no gene assigned.
- GTP + 3 H2O → 2,5-Diamino-6-(ribosylamino)-4-(3H)-pyrimidinone 5'-phosphate + Formate + 2 H+ + Diphosphate in the cytosol. GTP cyclohydrolase II (25drapp) (EC 3.5.4.25), encoded by WP_026451505.1.
- 2,5-Diamino-6-(ribosylamino)-4-(3H)-pyrimidinone 5'-phosphate + H+ + H2O → 5-Amino-6-(5'-phosphoribosylamino)uracil + Ammonium in the cytosol. Diaminohydroxyphosphoribosylaminopryrimidine deaminase (25drapp) (EC 3.5.4.26), encoded by WP_026451871.1.
- 5-Amino-6-(5'-phosphoribosylamino)uracil + H+ + NADPH → 5-Amino-6-(5'-phosphoribitylamino)uracil + NADP+ in the cytosol. 5-amino-6-(5-phosphoribosylamino)uracil reductase (EC 1.1.1.193), encoded by WP_026451871.1.
- 5-Amino-6-(5'-phosphoribitylamino)uracil + H2O → 4-(1-D-Ribitylamino)-5-aminouracil + Phosphate in the cytosol. Pyrimidine phosphatase (EC 3.1.3.-), no gene assigned.
- ATP + GTP → AMP + Guanosine 3'-diphosphate 5'-triphosphate + H+ in the cytosol. GTP diphosphokinase (EC 2.7.6.5), encoded by WP_026451977.1.
- Guanosine 3'-diphosphate 5'-triphosphate + H2O → GTP + Diphosphate in the cytosol. Guanosine 3'-diphosphate 5'-triphosphate 3'-diphosphatase (EC 3.1.7.2), encoded by WP_026451616.1.
- Chorismate ⇌ Isochorismate in the cytosol. Isochorismate synthase (EC 5.4.4.2), encoded by WP_026450115.1.
- H2O + Isochorismate → 2,3-Dihydro-2,3-dihydroxybenzoate + Pyruvate in the cytosol. Isochorismatase (EC 3.3.2.1), no gene assigned.
- 2,3-Dihydro-2,3-dihydroxybenzoate + NAD+ ⇌ 2,3-Dihydroxybenzoate + H+ + NADH in the cytosol. 2,3-dihydro-2,3-dihydroxybenzoate dehydrogenase (EC 1.3.1.28), no gene assigned.
- 2,3-Dihydroxybenzoate + ATP → (2,3-Dihydroxybenzoyl)adenylate + Diphosphate in the cytosol. 2,3-dihydroxybenzoate adenylate synthase (EC 2.7.7.58), no gene assigned.
- 3 (2,3-Dihydroxybenzoyl)adenylate + 3 L-seryl-AMP → 6 AMP + Enterochelin + 9 H+ in the cytosol. Enterochelin synthase, no gene assigned.
- Isopentenyl diphosphate ⇌ Dimethylallyl diphosphate in the cytosol. Isopentenyl-diphosphate D-isomerase (EC 5.3.3.2), encoded by WP_026451719.1.
- Dimethylallyl diphosphate + Isopentenyl diphosphate → Geranyl diphosphate + Diphosphate in the cytosol. Dimethylallyltranstransferase (EC 2.5.1.1), encoded by WP_026450912.1 or WP_026452550.1.
- Geranyl diphosphate + Isopentenyl diphosphate → Farnesyl diphosphate + Diphosphate in the cytosol. Geranyltranstransferase (EC 2.5.1.10), encoded by WP_026450912.1 or WP_026452550.1.
- Farnesyl diphosphate + 5 Isopentenyl diphosphate → All-trans-Octaprenyl diphosphate + 5 Diphosphate in the cytosol. Octaprenyl pyrophosphate synthase (EC 2.5.1.90), encoded by WP_026452550.1.
- 1,4-Dihydroxy-2-naphthoate + All-trans-Octaprenyl diphosphate → 2-Demethylmenaquinone 8 + CO2 + H+ + Diphosphate in the cytosol. 1,4-dihydroxy-2-naphthoate octaprenyltransferase, encoded by WP_026451948.1.
- 2-Demethylmenaquinone 8 + S-Adenosyl-L-methionine → S-Adenosyl-L-homocysteine + H+ + Menaquinone 8 in the cytosol. S-adenosylmethione:2-demethylmenaquinone methyltransferase, encoded by WP_026450560.1.
- L-Aspartate + Menaquinone 8 → H+ + Iminoaspartate + Menaquinol 8 in the cytosol. L-aspartate oxidase, encoded by WP_084426875.1.
- 1,4-Dihydroxy-2-naphthoate + H+ + All-trans-Octaprenyl diphosphate → 2-Demethylmenaquinol 8 + CO2 + Diphosphate in the cytosol. 1,4-dihydroxy-2-naphthoate octaprenyltransferase (EC 2.5.1.74), encoded by WP_026451948.1.
- 2-Demethylmenaquinol 8 + S-Adenosyl-L-methionine → S-Adenosyl-L-homocysteine + H+ + Menaquinol 8 in the cytosol. S-adenosylmethione:2-demthylmenaquinole methyltransferase (menaquinone 8) (EC 2.1.1.163), encoded by WP_026450002.1 or WP_026450530.1 or WP_026450560.1.
- Farnesyl diphosphate + 8 Isopentenyl diphosphate → 8 Diphosphate + Undecaprenyl diphosphate in the cytosol. Undecaprenyl diphosphate synthase (EC 2.5.1, 2.5.1.31, 2.5.1.), encoded by WP_026451418.1.
- 3-Methyl-2-oxobutanoate + H2O + 5,10-Methylenetetrahydrofolate → 2-Dehydropantoate + 5,6,7,8-Tetrahydrofolate in the cytosol. 3-methyl-2-oxobutanoate hydroxymethyltransferase (EC 2.1.2.11), encoded by WP_026450125.1.
- 2-Dehydropantoate + H+ + NADPH → NADP+ + (R)-Pantoate in the cytosol. 2-dehydropantoate 2-reductase (EC 1.1.1.169), no gene assigned.
- H2O + NAD+ → AMP + 2 H+ + NMN in the cytosol. NAD diphosphatase (EC 3.6.1.9), encoded by WP_026452153.1.
- ATP + H+ + NMN → NAD+ + Diphosphate in the cytosol. Nicotinamide-nucleotide adenylyltransferase (EC 2.7.7.18), encoded by WP_026450993.1.
- ATP + NAD+ → ADP + H+ + NADP+ in the cytosol. NAD kinase (EC 2.7.1.23), encoded by WP_026451416.1.
- ATP + Deamino-NAD+ + Ammonium → AMP + H+ + NAD+ + Diphosphate in the cytosol. NAD synthase (nh3) (EC 6.3.1.5), encoded by WP_026452556.1.
- H2O + NMN → Phosphate + N Ribosylnicotinamide C11H15N2O5 in the extracellular space. Nmn hydrolysis (EC 3.1.3.5), encoded by WP_026451718.1.
- H2O + Nicotinamide → Nicotinate + Ammonium in the cytosol. Nicotinamidase (EC 3.5.1.19), encoded by WP_026452291.1.
- ATP + H2O + Nicotinate + 5-Phospho-alpha-D-ribose 1-diphosphate → ADP + Nicotinate D-ribonucleotide + Phosphate + Diphosphate in the cytosol. Nicotinic acid mononucleotide pyrophosphorylase (EC 6.3.4.21), encoded by WP_026452292.1.
- ATP + H+ + Octanoate (n-C8:0) → AMP + Octanoate (protein bound) + Diphosphate in the cytosol. Octanoate non-lipoylated apo domain ligase, encoded by WP_026452260.1.
- [4Fe-4S] iron-sulfur cluster + 2 S-Adenosyl-L-methionine + H+ + NAD+ + Octanoate (protein bound) → [2Fe-2S] iron-sulfur cluster + 2 5'-Deoxyadenosine + 2 Fe2+ + Lipoate (protein bound) + 2 L-Methionine + NADH in the cytosol. Lipoate synthase, encoded by WP_026450589.1.
- [2Fe-2S] iron-sulfur cluster + S-Adenosyl-L-methionine + Dethiobiotin → [2Fe-1S] desulfurated iron-sulfur cluster + Biotin + 5'-Deoxyadenosine + H+ + L-Methionine in the cytosol. Biotin synthase, no gene assigned.
- [2Fe-1S] desulfurated iron-sulfur cluster + IscS with bound sulfur + IscU scaffold protein → 4 H+ + IscS sulfur acceptor protein + IscU with bound [2Fe-2S] cluster in the cytosol. ISC [2Fe-2S] regeneration, no gene assigned.
- L-Cysteine + IscS sulfur acceptor protein → L-Alanine + IscS with bound sulfur in the cytosol. ISC Cysteine desulfuration, encoded by WP_026452004.1.
- 4 H+ + IscU with bound [2Fe-2S] cluster → [2Fe-2S] iron-sulfur cluster + IscU scaffold protein in the cytosol. ISC [2Fe-2S] Transfer, no gene assigned.
- [2Fe-1S] desulfurated iron-sulfur cluster + ATP + H2O + SufBCD scaffold complex + SufSE with bound sulfur → ADP + 5 H+ + Phosphate + SufBCD with bound [2Fe-2S] cluster + SufSE sulfur acceptor complex in the cytosol. SUF [2Fe-2S] regeneration, encoded by WP_026450885.1 and WP_026450886.1 and WP_026450887.1 and WP_026450888.1 and WP_026450889.1.
- ATP + FADH2 + 2 Fe2+ + H2O + SufBCD with bound [2Fe-2S] cluster + 2 SufSE with bound sulfur → ADP + FAD + 7 H+ + Phosphate + SufBCD with two bound [2Fe-2S] clusters + 2 SufSE sulfur acceptor complex in the cytosol. SUF [2Fe-2S] Synthesis II, no gene assigned.
- FADH2 + 2 H+ + SufBCD with two bound [2Fe-2S] clusters → FAD + SufBCD with bound [4Fe-4S] cluster in the cytosol. SUF [4Fe-4S] Reduction, encoded by WP_026450885.1 and WP_026450886.1 and WP_026450887.1.
- 4 H+ + SufBCD with bound [4Fe-4S] cluster → [4Fe-4S] iron-sulfur cluster + SufBCD scaffold complex in the cytosol. SUF [4Fe-4S] Transfer, no gene assigned.
- 2 [4Fe-4S] iron-sulfur cluster + 2 H+ + Hydrogen peroxide → 2 [3Fe-4S] damaged iron-sulfur cluster + 2 Fe3+ + 2 H2O in the cytosol. Iron-sulfur cluster damage (peroxide, spontaneous), spontaneous (no gene).
- [3Fe-4S] damaged iron-sulfur cluster + Fe2+ → [4Fe-4S] iron-sulfur cluster in the cytosol. Iron-sulfur cluster repair, encoded by WP_026449565.1.
- L-Cysteine + SufSE sulfur acceptor complex → L-Alanine + SufSE with bound sulfur in the cytosol. SUF Cysteine desulfuration, encoded by WP_026450888.1 and WP_026450889.1.
- ATP + Pyridoxal → ADP + H+ + Pyridoxal 5'-phosphate in the cytosol. Pyridoxal kinase (EC 2.7.1.35), no gene assigned.
- ATP + H+ + L-Serine ⇌ Diphosphate + L-seryl-AMP in the cytosol. (L-seryl)adenylate synthase, encoded by WP_026452252.1.
- 2-Succinyl-6-hydroxy-2,4-cyclohexadiene-1-carboxylate → H2O + O-Succinylbenzoate in the cytosol. O-succinylbenzoate-CoA synthase (EC 4.2.1.113), encoded by WP_026451944.1.
- ATP + CoA + O-Succinylbenzoate → AMP + Diphosphate + O-Succinylbenzoyl-CoA in the cytosol. O-succinylbenzoate-CoA ligase (EC 6.2.1.26), encoded by WP_084426822.1.
- O-Succinylbenzoyl-CoA → CoA + 1,4-Dihydroxy-2-naphthoate in the cytosol. Naphthoate synthase (EC 4.1.3.36), encoded by WP_026450110.1.
- ATP + Thiamin → ADP + H+ + Thiamin monophosphate in the cytosol. Thiamine kinase (EC 2.7.1.89), no gene assigned.
- ATP + Thiamin monophosphate → ADP + Thiamine diphosphate in the cytosol. Thiamine-phosphate kinase (EC 2.7.4.16), encoded by WP_026450883.1.